Pathway: Fatty acid degradation - Leptolyngbya sp. NIES-3755
KEGG pathway len00071
Organism: Leptolyngbya sp. NIES-3755 (Prokaryotes > Bacteria > Cyanobacteriota > Leptolyngbya)
The steps and any description are KEGG's general ones. This genome's genes are matched to them by orthology.
Class: Metabolism > Lipid metabolism

beta-Oxidation (module M00087, partly present):
1) Palmitoyl-CoA => trans-Hexadec-2-enoyl-CoA. Palmitoyl-CoA + FAD <=> trans-Hexadec-2-enoyl-CoA + FADH2 (R01279, EC 1.3.99.-). Catalysed by acyl-CoA dehydrogenase: LEP3755_29160.
2) trans-Hexadec-2-enoyl-CoA <=> (S)-3-Hydroxyhexadecanoyl-CoA. Reaction R04738. No gene is listed for this step.
3) (S)-3-Hydroxyhexadecanoyl-CoA <=> 3-Oxopalmitoyl-CoA. (S)-3-Hydroxyhexadecanoyl-CoA + NAD+ <=> 3-Oxopalmitoyl-CoA + NADH + H+ (R04737, EC 1.1.1.35). Catalysed by 3-hydroxyacyl-CoA dehydrogenase: LEP3755_29180.
4) 3-Oxopalmitoyl-CoA <=> Tetradecanoyl-CoA + Acetyl-CoA. Tetradecanoyl-CoA + Acetyl-CoA <=> CoA + 3-Oxopalmitoyl-CoA (R03991, EC 2.3.1.16). Catalysed by acetyl-CoA acyltransferase: LEP3755_29170.
5) Tetradecanoyl-CoA => trans-Tetradec-2-enoyl-CoA. Tetradecanoyl-CoA + FAD <=> trans-Tetradec-2-enoyl-CoA + FADH2 (R03990, EC 1.3.99.-). Catalysed by acyl-CoA dehydrogenase: LEP3755_29160.
6) trans-Tetradec-2-enoyl-CoA <=> (S)-3-Hydroxytetradecanoyl-CoA. Reaction R04740. No gene is listed for this step.
7) (S)-3-Hydroxytetradecanoyl-CoA <=> 3-Oxotetradecanoyl-CoA. (S)-3-Hydroxytetradecanoyl-CoA + NAD+ <=> 3-Oxotetradecanoyl-CoA + NADH (R04739, EC 1.1.1.35). Catalysed by 3-hydroxyacyl-CoA dehydrogenase: LEP3755_29180.
8) 3-Oxotetradecanoyl-CoA <=> Lauroyl-CoA + Acetyl-CoA. Lauroyl-CoA + Acetyl-CoA <=> CoA + 3-Oxotetradecanoyl-CoA (R03858, EC 2.3.1.16). Catalysed by acetyl-CoA acyltransferase: LEP3755_29170.
9) Lauroyl-CoA => 2-trans-Dodecenoyl-CoA. Lauroyl-CoA + FAD <=> 2-trans-Dodecenoyl-CoA + FADH2 (R03857, EC 1.3.99.-). Catalysed by acyl-CoA dehydrogenase: LEP3755_29160.
10) 2-trans-Dodecenoyl-CoA <=> (S)-3-Hydroxydodecanoyl-CoA. Reaction R04170. No gene is listed for this step.
11) (S)-3-Hydroxydodecanoyl-CoA <=> 3-Oxododecanoyl-CoA. (S)-3-Hydroxydodecanoyl-CoA + NAD+ <=> 3-Oxododecanoyl-CoA + NADH + H+ (R04741, EC 1.1.1.35). Catalysed by 3-hydroxyacyl-CoA dehydrogenase: LEP3755_29180.
12) 3-Oxododecanoyl-CoA <=> Decanoyl-CoA + Acetyl-CoA. Decanoyl-CoA + Acetyl-CoA <=> CoA + 3-Oxododecanoyl-CoA (R04742, EC 2.3.1.16). Catalysed by acetyl-CoA acyltransferase: LEP3755_29170.
13) Decanoyl-CoA => trans-Dec-2-enoyl-CoA. Decanoyl-CoA + FAD <=> trans-Dec-2-enoyl-CoA + FADH2 (R04754, EC 1.3.99.-). Catalysed by acyl-CoA dehydrogenase: LEP3755_29160.
14) trans-Dec-2-enoyl-CoA <=> (S)-Hydroxydecanoyl-CoA. Reaction R04744. No gene is listed for this step.
15) (S)-Hydroxydecanoyl-CoA <=> 3-Oxodecanoyl-CoA. (S)-Hydroxydecanoyl-CoA + NAD+ <=> 3-Oxodecanoyl-CoA + NADH + H+ (R04743, EC 1.1.1.35). Catalysed by 3-hydroxyacyl-CoA dehydrogenase: LEP3755_29180.
16) 3-Oxodecanoyl-CoA <=> Octanoyl-CoA + Acetyl-CoA. Octanoyl-CoA + Acetyl-CoA <=> CoA + 3-Oxodecanoyl-CoA (R03778, EC 2.3.1.16). Catalysed by acetyl-CoA acyltransferase: LEP3755_29170.
17) Octanoyl-CoA => trans-Oct-2-enoyl-CoA. Octanoyl-CoA + FAD <=> trans-Oct-2-enoyl-CoA + FADH2 (R03777, EC 1.3.99.-). Catalysed by acyl-CoA dehydrogenase: LEP3755_29160.
18) trans-Oct-2-enoyl-CoA <=> (S)-3-Hydroxyoctanoyl-CoA. Reaction R04746. No gene is listed for this step.
19) (S)-3-Hydroxyoctanoyl-CoA <=> 3-Oxooctanoyl-CoA. (S)-3-Hydroxyoctanoyl-CoA + NAD+ <=> 3-Oxooctanoyl-CoA + NADH + H+ (R04745, EC 1.1.1.35). Catalysed by 3-hydroxyacyl-CoA dehydrogenase: LEP3755_29180.
20) 3-Oxooctanoyl-CoA <=> Hexanoyl-CoA + Acetyl-CoA. Hexanoyl-CoA + Acetyl-CoA <=> CoA + 3-Oxooctanoyl-CoA (R04747, EC 2.3.1.16). Catalysed by acetyl-CoA acyltransferase: LEP3755_29170.
21) Hexanoyl-CoA => trans-Hex-2-enoyl-CoA. Hexanoyl-CoA + FAD <=> trans-Hex-2-enoyl-CoA + FADH2 (R04751, EC 1.3.99.-). Catalysed by acyl-CoA dehydrogenase: LEP3755_29160.
22) trans-Hex-2-enoyl-CoA <=> (S)-Hydroxyhexanoyl-CoA. Reaction R04749. No gene is listed for this step.
23) (S)-Hydroxyhexanoyl-CoA <=> 3-Oxohexanoyl-CoA. (S)-Hydroxyhexanoyl-CoA + NAD+ <=> 3-Oxohexanoyl-CoA + NADH + H+ (R04748, EC 1.1.1.35). Catalysed by 3-hydroxyacyl-CoA dehydrogenase: LEP3755_29180.
24) 3-Oxohexanoyl-CoA <=> Butanoyl-CoA + Acetyl-CoA. Acetyl-CoA + Butanoyl-CoA <=> CoA + 3-Oxohexanoyl-CoA (R01177, EC 2.3.1.16). Catalysed by acetyl-CoA acyltransferase: LEP3755_29170.
25) Butanoyl-CoA => Crotonoyl-CoA. Butanoyl-CoA + FAD <=> FADH2 + Crotonoyl-CoA (R01175, EC 1.3.99.-). Catalysed by acyl-CoA dehydrogenase: LEP3755_29160.
26) Crotonoyl-CoA <=> (S)-3-Hydroxybutanoyl-CoA. Reaction R03026. No gene is listed for this step.
27) (S)-3-Hydroxybutanoyl-CoA <=> Acetoacetyl-CoA. (S)-3-Hydroxybutanoyl-CoA + NAD+ <=> Acetoacetyl-CoA + NADH + H+ (R01975, EC 1.1.1.35). Catalysed by 3-hydroxyacyl-CoA dehydrogenase: LEP3755_29180.
28) Acetoacetyl-CoA <=> Acetyl-CoA. 2 Acetyl-CoA <=> CoA + Acetoacetyl-CoA (R00238, EC 2.3.1.16). Catalysed by acetyl-CoA acyltransferase: LEP3755_29170.

Further reactions:
- Hexadecanoic acid <=> Palmitoyl-CoA. ATP + Hexadecanoic acid + CoA <=> AMP + Palmitoyl-CoA + Diphosphate (R01280, EC 6.2.1.3). Catalysed by long-chain-fatty-acid---CoA ligase: LEP3755_03730, LEP3755_29190.
- Primary alcohol <=> Aldehyde. Primary alcohol + NAD+ <=> Aldehyde + NADH + H+ (R00623, EC 1.1.1.1). Catalysed by S-(hydroxymethyl)glutathione dehydrogenase / alcohol dehydrogenase: LEP3755_10000.

Modules complete in this genome:
- beta-Oxidation, acyl-CoA synthesis (M00086)
